Acetyl-CoA biosynthesis in Vibrio aquimaris

Class: Metabolic intermediate biosynthesis. Proteins placed by automatic annotation (unreviewed entries).

Sub-pathway: acetyl-CoA from acetate
Step 1 of 2: acetate kinase (EC 2.7.2.1). Genes: ackA1 (FIV01_09340, A0A5P9CK50), ackA2 (FIV01_14820, A0A5P9CPD9)
  acetate + ATP = acetyl phosphate + ADP [RHEA:11352]
Step 2 of 2: phosphate acetyltransferase (EC 2.3.1.8). Genes: pta (FIV01_09345, A0A5P9CKU7)
  acetyl-CoA + phosphate = acetyl phosphate + CoA [RHEA:19521]
